# Arginine biosynthesis - Pieris rapae (cabbage white)
KEGG pathway prap00220
Organism: Pieris rapae (cabbage white) (Eukaryotes > Animals > Insects > Lepidoptera)
Derived from the reference map by orthology, which does not show that the pathway is active here.
Class: Metabolism > Amino acid metabolism

Arginine biosynthesis, ornithine => arginine (module M00844, complete in this genome):
1. Carbamoyl phosphate + L-Ornithine => L-Citrulline. Carbamoyl phosphate + L-Ornithine <=> Orthophosphate + L-Citrulline (R01398, EC 2.1.3.3). Catalysed by ornithine carbamoyltransferase: 111002908.
2. L-Citrulline + L-Aspartate => N-(L-Arginino)succinate. ATP + L-Citrulline + L-Aspartate <=> AMP + Diphosphate + N-(L-Arginino)succinate (R01954, EC 6.3.4.5). Catalysed by argininosuccinate synthase: Ass (110991287).
3. N-(L-Arginino)succinate => L-Arginine + Fumarate. N-(L-Arginino)succinate <=> Fumarate + L-Arginine (R01086, EC 4.3.2.1). Catalysed by argininosuccinate lyase: Argl (110992760).

Ornithine-ammonia cycle (module M00978, partly present):
1. Ammonia => L-Glutamine. ATP + L-Glutamate + Ammonia <=> ADP + Orthophosphate + L-Glutamine (R00253, EC 6.3.1.2). Catalysed by glutamine synthetase: 110994676, 110995749, 110997557, 110997914, 110997915, 123689097.
2. L-Glutamine => Carbamoyl phosphate. 2 ATP + L-Glutamine + HCO3- + H2O <=> 2 ADP + Orthophosphate + L-Glutamate + Carbamoyl phosphate (R00575, EC 6.3.5.5). Catalysed by carbamoyl-phosphate synthase / aspartate carbamoyltransferase / dihydroorotase: rudimentary (110992680).
3. Carbamoyl phosphate => L-Citrulline. Reaction R01398 (111002908), as in step 1 of module M00844.
4. L-Citrulline => N-(L-Arginino)succinate. Reaction R01954 (Ass), as in step 2 of module M00844.
5. N-(L-Arginino)succinate => L-Arginine. Reaction R01086 (Argl), as in step 3 of module M00844.
6. L-Arginine => CO2 + Ammonia. Reaction R13308. No gene is listed for this step.

Further reactions:
- N-Acetylornithine => L-Ornithine. N-Acetylornithine + H2O <=> Acetate + L-Ornithine (R00669, EC 3.5.1.14). Catalysed by aminoacylase: 110993247, 110994002, 110999680.
- L-Arginine => L-Ornithine + Urea. L-Arginine + H2O <=> L-Ornithine + Urea (R00551, EC 3.5.3.1). Catalysed by arginase: arg (111002155).
- L-Glutamate <=> Ammonia. L-Glutamate + NAD+ + H2O <=> 2-Oxoglutarate + Ammonia + NADH + H+ (R00243, EC 1.4.1.3). Catalysed by glutamate dehydrogenase (NAD(P)+): 110994159, Gdh (110995262).
- L-Glutamate <=> Ammonia. L-Glutamate + NADP+ + H2O <=> 2-Oxoglutarate + Ammonia + NADPH + H+ (R00248, EC 1.4.1.3). Catalysed by glutamate dehydrogenase (NAD(P)+): 110994159, Gdh.
- L-Arginine <=> L-Citrulline. 2 L-Arginine + 4 Oxygen + 3 NADPH + 3 H+ <=> 2 Nitric oxide + 2 L-Citrulline + 3 NADP+ + 4 H2O (R00557, EC 1.14.13.39). Catalysed by nitric-oxide synthase, brain: NOS1 (110995634), Nos (110995640).
- L-Glutamine => Ammonia. L-Glutamine + H2O <=> L-Glutamate + Ammonia (R00256, EC 3.5.1.2, 6.3.5.5). Catalysed by glutaminase: GLS (110995815); carbamoyl-phosphate synthase / aspartate carbamoyltransferase / dihydroorotase: rudimentary.
- 2-Oxoglutarate => L-Glutamate. L-Alanine + 2-Oxoglutarate <=> Pyruvate + L-Glutamate (R00258, EC 2.6.1.2). Catalysed by alanine transaminase: 111003492.
- 2-Oxoglutarate => L-Glutamate. L-Aspartate + 2-Oxoglutarate <=> Oxaloacetate + L-Glutamate (R00355, EC 2.6.1.1). Catalysed by aspartate aminotransferase, cytoplasmic: Got1 (110992304); aspartate aminotransferase, mitochondrial: Got2 (110999975).

Compounds on the reference map, across all species:
CO2; Ammonia; L-Glutamate; 2-Oxoglutarate; L-Aspartate; L-Arginine; L-Glutamine; L-Ornithine; Urea; Fumarate; Carbamoyl phosphate; HCO3-; L-Citrulline; N-Acetylornithine; N-Acetyl-L-glutamate; Urea-1-carboxylate; N-Acetyl-L-glutamate 5-semialdehyde; N-(L-Arginino)succinate; N-Acetyl-L-glutamate 5-phosphate; N-Acetyl-L-citrulline; LysW-L-glutamate; LysW-L-glutamyl 5-phosphate; LysW-L-glutamate 5-semialdehyde; LysW-L-ornithine

Modules complete in this genome:
- Arginine biosynthesis, ornithine => arginine (M00844)

Related pathways:
- Citrate cycle (TCA cycle); Pyrimidine metabolism; Alanine, aspartate and glutamate metabolism; Arginine and proline metabolism; D-Amino acid metabolism; Nitrogen metabolism
